# External stimuli response > toxic compounds > arsenic > arsenate reductase (ACR2)

Organism: Saccharum spontaneum
Source: MapMan bin assignment (PLAZA 5.0)

Genes assigned to this bin (7):
Sspon.01G0013620-1A, Sspon.01G0013620-2C, Sspon.01G0013620-3D, Sspon.01G0050380-1C, Sspon.01G0050380-1P, Sspon.01G0050380-2D, Sspon.01G0050380-2P

Identifier: 26.7.2.1
Parent bin: External stimuli response > toxic compounds > arsenic
